Cellular respiration > oxidative phosphorylation > ATP synthase complex > assembly > chaperone (ATP11)
Tripterygium wilfordii, MapMan bin assignment (PLAZA 5.0)

Identifier: 2.4.6.3.2
Parent bin: Cellular respiration > oxidative phosphorylation > ATP synthase complex > assembly

Genes assigned to this bin (1):
- TWI38G1999
